# Oxidative phosphorylation - Stenotrophomonas indicatrix
KEGG pathway sinc00190
Organism: Stenotrophomonas indicatrix (Prokaryotes > Bacteria > other Gammaproteobacteria > Stenotrophomonas)
Projected from a reference pathway through KEGG orthologs, so not all of it need apply to this organism.
Class: Metabolism > Energy metabolism

## Reactions
  Succinate + Quinone => Fumarate + Hydroquinone. Quinone + Succinate <=> Hydroquinone + Fumarate (R02164, EC 1.3.5.1). Catalysed by succinate dehydrogenase flavoprotein subunit: sdhA (DAIF1_16250); succinate dehydrogenase iron-sulfur subunit: sdhB (DAIF1_16260); succinate dehydrogenase cytochrome b subunit: sdhC (DAIF1_16230); succinate dehydrogenase membrane anchor subunit: DAIF1_16240.
  Ubiquinone + NADH + H+ => Ubiquinol + NAD+. Ubiquinone + NADH + H+ + 4 H+ <=> Ubiquinol + NAD+ + 4 H+ (R11945, EC 7.1.1.2). Catalysed by NADH-quinone oxidoreductase subunit A: ndhC (DAIF1_29410); NADH-quinone oxidoreductase subunit B: nuoB (DAIF1_29400); NADH-quinone oxidoreductase subunit C: ndhJ (DAIF1_29390); NADH-quinone oxidoreductase subunit D: nuoD (DAIF1_29380); NADH-quinone oxidoreductase subunit E: nqo2 (DAIF1_29370); NADH-quinone oxidoreductase subunit F: nuoF (DAIF1_29360); NADH-quinone oxidoreductase subunit G: nqo3 (DAIF1_29350); NADH-quinone oxidoreductase subunit H: nuoH (DAIF1_29340); NADH-quinone oxidoreductase subunit I: nuoI (DAIF1_29330); NADH-quinone oxidoreductase subunit J: nuoJ (DAIF1_29320); NADH-quinone oxidoreductase subunit K: DAIF1_29310; NADH-quinone oxidoreductase subunit L: nuoL (DAIF1_29300); NADH-quinone oxidoreductase subunit M: nuoM (DAIF1_29290); NADH-quinone oxidoreductase subunit N: nuoN (DAIF1_29280).

## Other genes on the map
  yjlD (DAIF1_37410): NADH dehydrogenase-like protein YjlD [K03885; EC 1.6.5.9]
  petA (DAIF1_14470): ubiquinol-cytochrome c reductase iron-sulfur subunit [K00411; EC 7.1.1.8]
  petB (DAIF1_14480): cytochrome b [K00412]
  petC (DAIF1_14490): ammonia monooxygenase gamma subunit [K00413]
  ctaB (DAIF1_03760): protoheme IX farnesyltransferase [K02257; EC 2.5.1.141]
  cyoD_1 (DAIF1_12160): cytochrome bo(3) ubiquinol oxidase subunit 4 [K02300]
  cyoD_2 (DAIF1_39330): cytochrome bo(3) ubiquinol oxidase subunit 4 [K02300]
  ctaE (DAIF1_03710): cytochrome c oxidase subunit 3 [K02276; EC 7.1.1.9]
  ctaD (DAIF1_03680): cytochrome c oxidase subunit 1 [K02274; EC 7.1.1.9]
  DAIF1_03670: cytochrome C oxidase subunit II, periplasmic domain [K02275; EC 7.1.1.9]
  ctaG (DAIF1_03700): cytochrome c oxidase assembly protein CtaG [K02258]
  ctaA (DAIF1_03750): heme A synthase [K02259; EC 1.17.99.9]
  cyoC_1 (DAIF1_12150): cytochrome bo(3) ubiquinol oxidase subunit 3 [K02299]
  cyoC_2 (DAIF1_39340): cytochrome bo(3) ubiquinol oxidase subunit 3 [K02299]
  cyoB_1 (DAIF1_12140): cytochrome bo(3) ubiquinol oxidase subunit 1 [K02298; EC 7.1.1.3]
  cyoB_2 (DAIF1_39350): cytochrome bo(3) ubiquinol oxidase subunit 1 [K02298; EC 7.1.1.3]
  cyoA_1 (DAIF1_12130): cytochrome bo(3) ubiquinol oxidase subunit 2 [K02297; EC 7.1.1.3]
  cyoA_2 (DAIF1_39360): cytochrome bo(3) ubiquinol oxidase subunit 2 [K02297; EC 7.1.1.3]
  cydA (DAIF1_28140): cytochrome bd ubiquinol oxidase subunit 1 [K00425; EC 7.1.1.7]
  DAIF1_40670: cytochrome bd terminal oxidase subunit I [K00425; EC 7.1.1.7]
  cydB_1 (DAIF1_28150): cytochrome bd-I ubiquinol oxidase subunit 2 [K00426; EC 7.1.1.7]
  cydB_2 (DAIF1_40660): cytochrome bd-I ubiquinol oxidase subunit 2 [K00426; EC 7.1.1.7]
  DAIF1_28160: membrane bound YbgT-like protein [K00424; EC 7.1.1.7]
  DAIF1_01720: hypothetical protein [K08738]
  atpA (DAIF1_36370): ATP synthase subunit alpha [K02111; EC 7.1.2.2, 7.2.2.1]
  atpD1 (DAIF1_36350): ATP synthase subunit beta 1 [K02112; EC 7.1.2.2, 7.2.2.1]
  atpG (DAIF1_36360): ATP synthase gamma chain [K02115]
  atpH_1 (DAIF1_36380): ATP synthase subunit delta [K02113]
  atpC (DAIF1_36340): ATP synthase epsilon chain [K02114]
  atpB (DAIF1_36410): ATP synthase subunit a [K02108]
  atpF (DAIF1_36390): ATP synthase subunit b [K02109]
  atpH_2 (DAIF1_36400): ATP synthase subunit c [K02110]
  ppa (DAIF1_34370): inorganic pyrophosphatase [K01507; EC 3.6.1.1]
  ppk (DAIF1_08790): polyphosphate kinase [K00937; EC 2.7.4.1]
  DAIF1_07750: polyphosphate:ADP phosphotransferase [K22468; EC 2.7.4.34]

## Modules complete in this genome
  Cytochrome bd ubiquinol oxidase (M00153)
  NADH:quinone oxidoreductase, prokaryotes (M00144)
  Succinate dehydrogenase, prokaryotes (M00149)
  Cytochrome bc1 complex respiratory unit (M00151)
  Cytochrome c oxidase, prokaryotes (M00155)
  Cytochrome o ubiquinol oxidase (M00417)
  F-type ATPase, prokaryotes and chloroplasts (M00157)
